superpathway of branched chain amino acid biosynthesis

Organism: Olea europaea var. sylvestris
Source: Oeuropaea_sylvestrisCyc enzyme list, placed on PMN pathways by enzyme name (computationally predicted pathway/genome database)

Identifier: BRANCHED-CHAIN-AA-SYN-PWY
Synonyms: superpathway of L-leucine, L-valine, and L-isoleucine biosynthesis
Pathway class: Proteinogenic Amino Acid Biosynthesis
Sub-pathways: L-valine biosynthesis; L-isoleucine biosynthesis I (from threonine); L-leucine biosynthesis
Linked pathways: L-threonine -> L-threonine biosynthesis
Evidence in the reference record: computational

Steps:
[L-valine biosynthesis]
1. H+ + 2 pyruvate => (S)-2-acetolactate + CO2 (EC 2.2.1.6; ACETOLACTSYN-RXN)
   enzyme: acetolactate synthase, encoded by Oeu034725.1, Oeu018541.1, Oeu050308.1, Oeu005003.1
2. (S)-2-acetolactate + NADPH + H+ => (2R)-2,3-dihydroxy-3-methylbutanoate + NADP+ (EC 1.1.1.86; ACETOLACTREDUCTOISOM-RXN)
   enzyme: (2R)-2,3-dihydroxy-3-methylbutanoate:NADP+ oxidoreductase (isomerizing), encoded by Oeu018757.1, Oeu032706.1, Oeu054933.1, Oeu006034.2
3. (2R)-2,3-dihydroxy-3-methylbutanoate => 3-methyl-2-oxobutanoate + H2O (EC 4.2.1.9; DIHYDROXYISOVALDEHYDRAT-RXN)
   enzyme: 2,3-dihydroxy-isovalerate dehydratase, encoded by Oeu006718.2, Oeu022336.1, Oeu022341.1
4. L-glutamate + 3-methyl-2-oxobutanoate <=> L-valine + 2-oxoglutarate (EC 2.6.1.42; BRANCHED-CHAINAMINOTRANSFERVAL-RXN)
   no enzyme is linked to this step in the database
[L-leucine biosynthesis]
5. acetyl-CoA + 3-methyl-2-oxobutanoate + H2O => (2S)-2-isopropylmalate + coenzyme A + H+ (EC 2.3.3.13; 2-ISOPROPYLMALATESYN-RXN)
   enzyme: 2-isopropylmalate synthase, encoded by Oeu053854.1, Oeu034282.1
6. (2S)-2-isopropylmalate <=> 2-isopropylmaleate + H2O (EC 4.2.1.33; 3-ISOPROPYLMALISOM-RXN)
   enzyme: (2S)-2-isopropylmalate hydro-lyase (2-isopropylmaleate-forming), encoded by Oeu047732.1, Oeu040710.1, Oeu061871.1
7. 2-isopropylmaleate + H2O <=> (2R,3S)-3-isopropylmalate (EC 4.2.1.33; RXN-8991)
   enzyme: 3-isopropylmalate dehydratase, encoded by Oeu047732.1, Oeu040710.1, Oeu061871.1
8. (2R,3S)-3-isopropylmalate + NAD+ => (2S)-2-isopropyl-3-oxosuccinate + NADH + H+ (EC 1.1.1.85; 3-ISOPROPYLMALDEHYDROG-RXN)
   enzyme: 3-isopropylmalate dehydrogenase, encoded by Oeu012840.1, Oeu054723.1, Oeu055805.1
9. H+ + (2S)-2-isopropyl-3-oxosuccinate => 4-methyl-2-oxopentanoate + CO2 (RXN-7800; spontaneous)
10. L-glutamate + 4-methyl-2-oxopentanoate <=> L-leucine + 2-oxoglutarate (EC 2.6.1.6, 2.6.1.42; BRANCHED-CHAINAMINOTRANSFERLEU-RXN)
   enzyme: leucine transaminase, encoded by Oeu064147.1, Oeu061536.1, Oeu013350.1, Oeu013351.1, Oeu012095.1, Oeu049789.1, Oeu061810.1, Oeu013074.1, Oeu056721.1, Oeu049181.1, Oeu033520.1, Oeu056720.1
[L-isoleucine biosynthesis I (from threonine)]
11. L-threonine => (Z)-2-aminobutenoate + H2O (RXN-15122)
   enzyme: threonine deaminase, encoded by Oeu031870.1, Oeu041499.1, Oeu040559.1, Oeu045249.1
12. (Z)-2-aminobutenoate => 2-iminobutanoate (RXN-15121; spontaneous)
13. 2-iminobutanoate + H2O => 2-oxobutanoate + ammonium (EC 3.5.99.10; RXN-15123; spontaneous)
   follows step 11
14. H+ + pyruvate + 2-oxobutanoate => (S)-2-aceto-2-hydroxybutanoate + CO2 (EC 2.2.1.6; ACETOOHBUTSYN-RXN)
   no enzyme is linked to this step in the database
   follows step 11
15. H+ + (S)-2-aceto-2-hydroxybutanoate + NADPH => (R)-2,3-dihydroxy-3-methylpentanoate + NADP+ (EC 1.1.1.86; ACETOOHBUTREDUCTOISOM-RXN)
   no enzyme is linked to this step in the database
16. (R)-2,3-dihydroxy-3-methylpentanoate => (3S)-3-methyl-2-oxopentanoate + H2O (EC 4.2.1.9; DIHYDROXYMETVALDEHYDRAT-RXN)
   no enzyme is linked to this step in the database
17. L-glutamate + (3S)-3-methyl-2-oxopentanoate => L-isoleucine + 2-oxoglutarate (EC 2.6.1.42; BRANCHED-CHAINAMINOTRANSFERILEU-RXN)
   no enzyme is linked to this step in the database

Genes (35): Oeu034725.1, Oeu018541.1, Oeu050308.1, Oeu005003.1, Oeu018757.1, Oeu032706.1, Oeu054933.1, Oeu006034.2, Oeu006718.2, Oeu022336.1, Oeu022341.1, Oeu053854.1, Oeu034282.1, Oeu047732.1, Oeu040710.1, Oeu061871.1, Oeu012840.1, Oeu054723.1, Oeu055805.1, Oeu064147.1, Oeu061536.1, Oeu013350.1, Oeu013351.1, Oeu012095.1, Oeu049789.1, Oeu061810.1, Oeu013074.1, Oeu056721.1, Oeu049181.1, Oeu033520.1, Oeu056720.1, Oeu031870.1, Oeu041499.1, Oeu040559.1, Oeu045249.1
